superpathway of ammonia assimilation (plants)

Organism: Eucalyptus grandis
Source: EgrandisCyc enzyme list, placed on PMN pathways by enzyme name (computationally predicted pathway/genome database)

Identifier: PWY-3282
Synonyms: GS/GOGAT pathway
Pathway class: Ammonia Assimilation
Sub-pathways: ammonia assimilation cycle II; ammonia assimilation cycle I
Evidence in the reference record: curator inference

Summary (from the reference record of this pathway):
The primary nitrogen assimilation routes in photosynthetic eukaryotes and prokaryotes are nitrogen fixation, nitrate assimilation, and ammonia assimilation. Ammonia is liberated by photorespiration, protein and amino acid metabolism, and the breakdown of nitrogen transport compounds. The rate of ammonia generation during photorespiration is about 10 times the rate of nitrate assimilation. The ammonia released from photorespiration is immediately re-assimilated via the ammonia assimilation cycle. The net result of this cycle is the conversion of one molecule of ammonia to one molecule of glutamate at the expense of one ATP molecule. The pathway includes two steps catalyzed by glutamine synthetase (GS) and glutamate synthase (also known as glutamine oxoglutarate aminotansferase or GOGAT), and thus is often referred to as the GS/GOGAT pathway. Two types of GOGAT are known in photosynthetic organisms - NADH-dependent, and ferredoxin-dependent. NADH-GOGAT is found in the nucleus of vascular plants, fungi, and diatoms. The ferredoxin-dependent enzyme is only found in Cyanobacteria and photosynthetic eukaryotes. Plants possess both enzymes. An NADPH-dependent version of GOGAT is found in non-photosynthetic bacteria and archaea (see ammonia assimilation cycle III).

Reactions in order:
[ammonia assimilation cycle II]
1. ammonium + L-glutamate + ATP => H+ + L-glutamine + ADP + phosphate (EC 6.3.1.2; GLUTAMINESYN-RXN)
   enzyme: glutamine synthetase, encoded by Eucgr.G02570, Eucgr.L02302, Eucgr.A01617, Eucgr.F02872, Eucgr.B02974, Eucgr.B01163, Eucgr.J01610, Eucgr.J01611, Eucgr.J01607, Eucgr.J01606, Eucgr.L02175, Eucgr.K02283
2. 2-oxoglutarate + L-glutamine + 2 reduced ferredoxin [iron-sulfur] cluster + 2 H+ => 2 L-glutamate + 2 oxidized ferredoxin [iron-sulfur] cluster (EC 1.4.7.1; GLUTAMATE-SYNTHASE-FERREDOXIN-RXN)
   enzyme: glutamate dehydrogenase (ferredoxin), encoded by Eucgr.A02249
[L-glutamate biosynthesis IV]
3. L-glutamine + 2-oxoglutarate + NADH + H+ => 2 L-glutamate + NAD+ (EC 1.4.1.14; GLUTAMATE-SYNTHASE-NADH-RXN)
   enzyme: glutamate synthase, encoded by Eucgr.L03008, Eucgr.A01471, Eucgr.C00098

Genes (16): Eucgr.G02570, Eucgr.L02302, Eucgr.A01617, Eucgr.F02872, Eucgr.B02974, Eucgr.B01163, Eucgr.J01610, Eucgr.J01611, Eucgr.J01607, Eucgr.J01606, Eucgr.L02175, Eucgr.K02283, Eucgr.A02249, Eucgr.L03008, Eucgr.A01471, Eucgr.C00098
